MapMan bin: Protein biosynthesis > organelle machinery > mitochondrial ribosome biogenesis > large ribosomal subunit proteome > component bL12m
Species: Solanum lycopersicum
Database: MapMan bin assignment (MapMan store resource 539)
Identifier: 17.6.1.2.10
Parent bin: Protein biosynthesis > organelle machinery > mitochondrial ribosome biogenesis > large ribosomal subunit proteome

Genes assigned to this bin (4):
- LOC101263560 (uncharacterized LOC101263560)
- LOC101248704 (uncharacterized LOC101248704)
- LOC101249313 (uncharacterized LOC101249313)
- LOC101255363 (uncharacterized LOC101255363)
